Folate Metabolism in Oceanisphaera profunda SM1222
Subsystem of EMBL GEMs Oceanisphaera profunda SM1222, a genome-scale metabolic model of Oceanisphaera profunda SM1222. It holds 10 reactions and 11 genes.
The model file names no subsystems; reactions are grouped by the subsystem or pathway that their identifiers have in BiGG, VMH, KEGG or MetaCyc, so a group may be only a fragment of its pathway.

- 7,8-Dihydrofolate + NADP+ <-> NADPH + Folate in the cytosol. Dihydrofolate reductase, encoded by WP_087037266.1.
- Glycolaldehyde + H2O + NAD+ -> Glycolate + 2 H+ + NADH in the cytosol. Glycolaldehyde dehydrogenase (EC 1.2.1.21), no gene assigned.
- 5-Formyltetrahydrofolate + H+ -> H2O + 5,10-Methenyltetrahydrofolate in the cytosol. Aminomethyltransferase (EC 2.1.2.10), encoded by WP_087034746.1.
- H2O + 5,10-Methenyltetrahydrofolate <-> 10-Formyltetrahydrofolate + H+ in the cytosol. Methenyltetrahydrofolate cyclohydrolase (EC 3.5.4.9), encoded by WP_087034711.1.
- 10-Formyltetrahydrofolate + H2O -> Formate + H+ + 5,6,7,8-Tetrahydrofolate in the cytosol. Formyltetrahydrofolate deformylase (EC 3.5.1.10), encoded by WP_087038234.1 or WP_087038299.1.
- Glycine + NAD+ + 5,6,7,8-Tetrahydrofolate -> CO2 + 5,10-Methylenetetrahydrofolate + NADH + Ammonium in the cytosol. Glycine Cleavage System (EC 2.1.2.10), encoded by WP_087034739.1 and WP_087034740.1 and WP_087034741.1 and WP_087035113.1.
- 5,10-Methylenetetrahydrofolate + NADP+ <-> 5,10-Methenyltetrahydrofolate + NADPH in the cytosol. Methylenetetrahydrofolate dehydrogenase (NADP) (EC 1.5.1.5), encoded by WP_087034711.1.
- H2O + 5,10-Methenyltetrahydrofolate -> 5-Formyltetrahydrofolate + H+ in the cytosol. Tetrahydrofolate aminomethyltransferase (EC 2.1.2.10), encoded by WP_087037483.1.
- 2 H+ + 5,10-Methylenetetrahydrofolate + NADH -> 5-Methyltetrahydrofolate + NAD+ in the cytosol. 5,10-methylenetetrahydrofolate reductase (NADH) (EC 1.5.1.20), encoded by WP_087035485.1.
- H+ + 5,10-Methylenetetrahydrofolate + NADH -> 5-Methyltetrahydrofolate + NAD+ in the cytosol. 5,10-methylenetetrahydrofolate reductase (NADH) (EC 1.5.1.20), encoded by WP_087035485.1.